Organism: Thiothrix subterranea Ku-5, genome GCF_016772315.1 (Gammaproteobacteria); 5 of 5 orthologous groups of one pathway present.

- GcvP1, Glycine cleavage system protein P (pyridoxal-binding), N-terminal domain (COG0403; EC 1.4.4.2): HMY34_RS00790 (WP_202717273.1, 983 aa)
  N(6)-[(R)-lipoyl]-L-lysyl-[glycine-cleavage complex H protein] + glycine + H(+) = N(6)-[(R)-S(8)-aminomethyldihydrolipoyl]-L-lysyl-[glycine-cleavage complex H protein] + CO2
- GcvP2, Glycine cleavage system protein P (pyridoxal-binding), C-terminal domain (COG1003; EC 1.4.4.2): HMY34_RS00790 (WP_202717273.1, 983 aa)
  N(6)-[(R)-lipoyl]-L-lysyl-[glycine-cleavage complex H protein] + glycine + H(+) = N(6)-[(R)-S(8)-aminomethyldihydrolipoyl]-L-lysyl-[glycine-cleavage complex H protein] + CO2
- GcvT, Glycine cleavage system protein T (aminomethyltransferase) (COG0404; EC 2.1.2.10): HMY34_RS00800 (WP_202717275.1, 360 aa)
  N(6)-[(R)-S(8)-aminomethyldihydrolipoyl]-L-lysyl-[protein] + (6S)-5,6,7,8-tetrahydrofolate = N(6)-[(R)-dihydrolipoyl]-L-lysyl-[protein] + (6R)-5,10-methylene-5,6,7,8-tetrahydrofolate + NH4(+)
- GcvH, Glycine cleavage system protein H (lipoate-binding) (COG0509): HMY34_RS00795 (WP_202717274.1, 128 aa)
- Lpd, Dihydrolipoyl dehydrogenase (COG1249; EC 1.8.1.4): HMY34_RS02335 (WP_202717715.1, 478 aa), HMY34_RS12795 (WP_202715866.1, 454 aa), HMY34_RS17345 (WP_202716685.1, 477 aa)
  N(6)-[(R)-dihydrolipoyl]-L-lysyl-[protein] + NAD(+) = N(6)-[(R)-lipoyl]-L-lysyl-[protein] + NADH + H(+)

Pathway or system: Glycine cleavage.
